# Xanthomonas citri pv. anacardii CCRMTAQ13

Carbohydrate-active enzymes of this genome, by CAZy family (locus or protein name [GenBank protein]).
Taxonomy ID: 454595
Lineage: cellular organisms; Bacteria; Pseudomonadati; Pseudomonadota; Gammaproteobacteria; Lysobacterales; Lysobacteraceae; Xanthomonas; Xanthomonas citri group; Xanthomonas citri
Glycoside Hydrolases (GH) in 103 proteins; GlycosylTransferases (GT) in 48 proteins; Polysaccharide Lyases (PL) in 3 proteins; Carbohydrate Esterases (CE) in 6 proteins; Carbohydrate-Binding Modules (CBM) in 16 proteins

GH1 (1): NJ284_18540 [XBR46140.1]
GH2 (5): NJ284_20955 (GalB) [XBR46563.1]; NJ284_15310 (GalA) [XBR45565.1]; NJ284_03680 (GalA) [XBR47330.1]; NJ284_16305 [XBR45741.1]; NJ284_06405 [XBR47803.1]
GH3 (6): NJ284_16115 [XBR48785.1]; NJ284_07870 [XBR48059.1]; NJ284_19170 [XBR46251.1]; NJ284_15150 (NagZ) [XBR45535.1]; NJ284_20870 [XBR46548.1]; NJ284_06400 [XBR47802.1]
GH4 (1): NJ284_06375 [XBR47798.1]
GH5 (5): NJ284_00160 [XBR46722.1]; NJ284_00145 [XBR46721.1]; NJ284_00150 [XBR48865.1]; NJ284_07885 [XBR48062.1]; NJ284_01755 [XBR46999.1]
GH5+CBM2 (1): NJ284_03225 [XBR47243.1]
GH8 (1): NJ284_17440 (BcsZ) [XBR45937.1]
GH9 (1): NJ284_08520 [XBR48172.1]
GH10 (3): NJ284_20950 [XBR46562.1]; NJ284_20965 [XBR46565.1]; NJ284_20975 [XBR46566.1]
GH12 (1): NJ284_17405 [XBR45931.1]
GH13 (7): NJ284_08085 [XBR48095.1]; NJ284_00770 (TreS) [XBR46821.1]; NJ284_00765 [XBR46820.1]; NJ284_08120 [XBR48101.1]; NJ284_17265 [XBR45906.1]; NJ284_02210 (TreY) [XBR47075.1]; NJ284_04125 [XBR47409.1]
GH15 (3): NJ284_20100 [XBR46416.1]; NJ284_13905 [XBR45322.1]; NJ284_05755 [XBR47693.1]
GH16 (1): NJ284_13320 [XBR45221.1]
GH18 (1): NJ284_06415 [XBR47805.1]
GH19 (1): NJ284_08075 [XBR48093.1]
GH20 (1): NJ284_06410 [XBR47804.1]
GH23 (2): NJ284_08885 [XBR48238.1]; NJ284_17645 [XBR45977.1]
GH23+CBM50 (2): NJ284_11890 [XBR44951.1]; NJ284_05455 [XBR47638.1]
GH28 (2): NJ284_09190 [XBR48291.1]; NJ284_03450 [XBR47288.1]
GH29 (2): NJ284_15320 [XBR45566.1]; NJ284_06420 [XBR47806.1]
GH30 (1): NJ284_13910 [XBR45323.1]
GH31 (1): NJ284_07775 [XBR48042.1]
GH35 (4): NJ284_06360 [XBR47795.1]; NJ284_07770 (GalD) [XBR48041.1]; NJ284_06390 [XBR47801.1]; NJ284_08405 [XBR48699.1]
GH37 (1): NJ284_03175 (TreA) [XBR47238.1]
GH39 (1): NJ284_19990 [XBR46395.1]
GH43 (2): NJ284_08440 [XBR48157.1]; NJ284_20995 [XBR46570.1]
GH43+CBM91 (3): NJ284_00820 [XBR46831.1]; NJ284_20865 [XBR46547.1]; NJ284_20625 [XBR46506.1]
GH51 (1): NJ284_13305 [XBR45218.1]
GH53 (2): NJ284_02950 [XBR47203.1]; NJ284_15305 [XBR45564.1]
GH67 (1): NJ284_20850 [XBR48852.1]
GH73 (1): NJ284_10785 (FlgJ) [XBR48566.1]
GH74 (1): NJ284_07760 [XBR48039.1]
GH77 (1): NJ284_02205 [XBR47074.1]
GH84 (1): NJ284_19455 [XBR46298.1]
GH89 (1): NJ284_03685 [XBR47331.1]
GH92 (4): NJ284_21600 [XBR46667.1]; NJ284_13895 [XBR45320.1]; NJ284_17160 [XBR45889.1]; NJ284_06365 [XBR47796.1]
GH94 (1): NJ284_20690 [XBR46518.1]
GH95 (2): NJ284_09350 [XBR48319.1]; NJ284_07780 [XBR48043.1]
GH97 (3): NJ284_03025 (fragment) [XBR48633.1]; NJ284_08105 [XBR48098.1]; NJ284_16310 [XBR45742.1]
GH98+CBM35 (1): NJ284_04230 [XBR47427.1]
GH103 (4): NJ284_03455 (MltB) [XBR47289.1]; NJ284_21215 [XBR46607.1]; NJ284_10025 [XBR48436.1]; NJ284_01660 [XBR46986.1]
GH108 (1): NJ284_06890 [XBR47887.1]
GH113 (1): NJ284_17470 [XBR45943.1]
GH115 (1): NJ284_20685 [XBR46517.1]
GH121 (1): NJ284_08435 [XBR48156.1]
GH125 (1): NJ284_06370 [XBR47797.1]
GH144 (1): NJ284_09505 [XBR48348.1]
GH146 (1): NJ284_08455 [XBR48159.1]
GH158 (1): NJ284_04100 [XBR47404.1]
GH186 (1): NJ284_21145 [XBR46600.1]
GHnc (5): NJ284_02150 [XBR47066.1]; NJ284_11500 [XBR48735.1]; NJ284_18025 [XBR46044.1]; NJ284_15620 (MltG) [XBR45621.1]; NJ284_03460 [XBR47290.1]
GT1 (2): NJ284_19420 [XBR46293.1]; NJ284_08270 [XBR48129.1]
GT2 (13): NJ284_15685 [XBR45632.1]; NJ284_18825 [XBR46190.1]; NJ284_17480 [XBR45944.1]; NJ284_08260 [XBR48127.1]; NJ284_19360 [XBR46282.1]; NJ284_07380 [XBR47969.1]; NJ284_17490 [XBR45946.1]; NJ284_18405 [XBR46118.1]; NJ284_20130 [XBR46421.1]; NJ284_14215 [XBR45372.1]; NJ284_03245 (MdoH) [XBR47247.1]; NJ284_09980 [XBR48429.1]; NJ284_17450 (BcsA) [XBR45939.1]
GT2+GT2 (1): NJ284_10920 [XBR48726.1]
GT2+GTnc (1): NJ284_06245 [XBR47775.1]
GT4 (6): NJ284_07415 [XBR47976.1]; NJ284_07410 [XBR47975.1]; NJ284_08205 (GumH) [XBR48116.1]; NJ284_17115 [XBR45882.1]; NJ284_18530 [XBR46139.1]; NJ284_05330 [XBR47622.1]
GT4+GT4 (2): NJ284_17840 [XBR46012.1]; NJ284_17860 [XBR46016.1]
GT5 (1): NJ284_02190 (GlgA) [XBR47071.1]
GT9 (1): NJ284_05495 [XBR47645.1]
GT19 (1): NJ284_14765 (LpxB) [XBR45464.1]
GT20 (1): NJ284_05750 (OtsA) [XBR47692.1]
GT25 (1): NJ284_01075 [XBR46881.1]
GT26 (1): NJ284_08230 [XBR48121.1]
GT28 (1): NJ284_04035 (MurG) [XBR47392.1]
GT30 (1): NJ284_17100 (WaaA) [XBR45879.1]
GT32 (1): NJ284_08545 [XBR48177.1]
GT41 (1): NJ284_04860 [XBR47540.1]
GT51 (4): NJ284_15535 (PbpC) [XBR45606.1]; NJ284_14220 (MtgA) [XBR45373.1]; NJ284_06250 (MrcB) [XBR47776.1]; NJ284_16675 [XBR45805.1]
GT70 (1): NJ284_08220 [XBR48119.1]
GT94 (1): NJ284_08210 [XBR48117.1]
GT119 (2): NJ284_03445 (RodA) [XBR47287.1]; NJ284_04030 (FtsW) [XBR47391.1]
GT121 (2): NJ284_17110 [XBR45881.1]; NJ284_18830 [XBR46191.1]
GTnc (2): NJ284_17515 [XBR45951.1]; NJ284_03805 [XBR47351.1]
PL1 (2): NJ284_09200 [XBR48292.1]; NJ284_13095 [XBR45177.1]
PL4 (1): NJ284_17400 [XBR45930.1]
CE4 (1): NJ284_01525 (PuuE) [XBR46965.1]
CE9 (1): NJ284_03715 (NagA) [XBR47336.1]
CE11 (1): NJ284_04065 (LpxC) [XBR47397.1]
CE12 (1): NJ284_00845 [XBR46836.1]
CE20 (2): NJ284_20855 [XBR46545.1]; NJ284_07765 [XBR48040.1]
CBM32 (1): NJ284_09525 [XBR48352.1]
CBM48+GH13 (5): NJ284_02220 (GlgX) [XBR47077.1]; NJ284_02200 (TreZ) [XBR47073.1]; NJ284_02195 [XBR47072.1]; NJ284_15775 (GlgX) [XBR45649.1]; NJ284_00775 (GlgB) [XBR46822.1]
CBM50 (3): NJ284_19030 [XBR48825.1]; NJ284_18855 [XBR46196.1]; NJ284_07555 [XBR48003.1]